Organism: Colletotrichum orchidophilum. Proteins placed by automatic annotation (unreviewed entries).

Sub-pathway: AMP from IMP
Step 1 of 2: adenylosuccinate synthase (EC 6.3.4.4). Genes: CORC01_01665 (A0A1G4BNL0)
  IMP + L-aspartate + GTP = N(6)-(1,2-dicarboxyethyl)-AMP + GDP + phosphate + 2 H(+) [RHEA:15753]

Pathway: AMP biosynthesis via de novo pathway (purine metabolism) in Colletotrichum orchidophilum.
